Flp/Tad pili in Glaciibacter superstes SW19

Genome GCF_030866825.1 (Actinomycetota); 3 of 12 orthologous groups present.

- CpaF, Flp/Tad pilus assembly ATPase CpaF/TadA (COG4962): QU604_RS06400 (WP_308468853.1, 329 aa), QU604_RS14205 (WP_308465277.1, 410 aa)
- TadB, Flp/Tad pilus assembly platform protein TadB (COG4965): QU604_RS13915 (WP_308465222.1, 292 aa), QU604_RS14200 (WP_308465276.1, 287 aa)
- TadC, Flp/Tad pilus assembly platform protein TadC (COG2064): QU604_RS13910 (WP_308465221.1, 295 aa), QU604_RS14195 (WP_308465275.1, 317 aa)
Not found in this genome: CpaA (COG4960), CpaB (COG3745), CpaC (COG4964), CpaE (COG4963), Flp (COG3847), RcpB (COG6008), TadD (COG5010), TadE (COG4961), TadF (COG6007)
